UDP-alpha-D-glucuronate biosynthesis in Bos grunniens

Class: Nucleotide-sugar biosynthesis. Proteins placed by automatic annotation (unreviewed entries).

Sub-pathway: UDP-alpha-D-glucuronate from UDP-alpha-D-glucose
Step 1 of 1: UDP-glucose 6-dehydrogenase (EC 1.1.1.22). Genes: UGDH (A0A8B9WBI5)
  UDP-alpha-D-glucose + 2 NAD(+) + H2O = UDP-alpha-D-glucuronate + 2 NADH + 3 H(+) [RHEA:23596]
